D-alanine biosynthesis in Nitrincola nitratireducens

Class: Amino-acid biosynthesis. Proteins placed by automatic annotation (unreviewed entries).

Sub-pathway: D-alanine from L-alanine
Step 1 of 1: alanine racemase (EC 5.1.1.1). Genes: dadX (D791_00167, W9VQZ3)
  L-alanine = D-alanine [RHEA:20249]
